Dimethylallyl diphosphate biosynthesis in Ruegeria faecimaris

Class: Isoprenoid biosynthesis. Proteins placed by automatic annotation (unreviewed entries).

Sub-pathway: dimethylallyl diphosphate from (2E)-4-hydroxy-3-methylbutenyl diphosphate
Step 1 of 1: 4-hydroxy-3-methylbut-2-enyl diphosphate reductase (EC 1.17.7.4). Genes: ispH (SAMN06265380_11377, A0A521ESM4)
  dimethylallyl diphosphate + 2 oxidized [2Fe-2S]-[ferredoxin] + H2O = (2E)-4-hydroxy-3-methylbut-2-enyl diphosphate + 2 reduced [2Fe-2S]-[ferredoxin] + 2 H(+) [RHEA:24825]
  isopentenyl diphosphate + 2 oxidized [2Fe-2S]-[ferredoxin] + H2O = (2E)-4-hydroxy-3-methylbut-2-enyl diphosphate + 2 reduced [2Fe-2S]-[ferredoxin] + 2 H(+) [RHEA:24488]

Sub-pathway: dimethylallyl diphosphate from isopentenyl diphosphate
Step 1 of 1: isopentenyl-diphosphate Delta-isomerase (EC 5.3.3.2). Genes: idi (SAMN06265380_11069, A0A521EAL9)
  isopentenyl diphosphate = dimethylallyl diphosphate [RHEA:23284]
